Alanine and aspartate metabolism in Lysinibacillus fusiformis ZC1
Subsystem of AGORA2 Lysinibacillus fusiformis ZC1, a genome-scale metabolic model of Lysinibacillus fusiformis ZC1, version 2.01. It holds 15 reactions and 29 genes.
Reactions are grouped by the subsystem they have in other AGORA2 strains.

reaction | equation | compartment | EC | gene rule | PMID
Alanine glyoxylate aminotransferase (irreversible) | L-alanine + glyoxylate -> Glycine + Pyruvate | cytoplasm | 2.6.1.44 | BFZC1_RS20080 and unknown gene | -
ala-L[c]:3-oxopropanoate aminotransferase | 2-methyl-3-oxopropanoate + L-alanine <-> (S)-3-aminoisobutyric acid + Pyruvate | cytoplasm | 2.6.1.18 | WP_004226078.1 | -
L-alanine dehydrogenase | L-alanine + H2O + NAD+ -> H+ + NADH + Ammonium + Pyruvate | cytoplasm | 1.4.1.1 | 714961.3.1072.peg | -
Alanine Racemase | L-alanine <-> D-alanine | cytoplasm | 5.1.1.1 | 714961.3.3852.peg | -
D-alanine--D-alanine ligase (EC 6.3.2.4) | 2 D-alanine + ATP -> ADP + D-Alanyl-D-alanine + H+ + phosphate | cytoplasm | 6.3.2.4 | - | -
D-Aspartate:2-oxoglutarate aminotransferase | 4-hydroxy-2-oxoglutarate(2-) + D-aspartate <-> erythro-4-hydroxy-L-glutamate(1-) + Oxaloacetate | cytoplasm | - | WP_004226078.1 | -
Aspartate Transaminase | 2-Oxoglutarate + L-aspartate <-> L-glutamate + Oxaloacetate | cytoplasm | 2.6.1.1 | 714961.3.1745.peg or 714961.3.1832.peg or 714961.3.2533.peg or 714961.3.2955.peg or 714961.3.3391.peg or 714961.3.3392.peg or 714961.3.3610.peg or 714961.3.3662.peg or 714961.3.3681.peg or 714961.3.4021.peg or 714961.3.4205.peg | -
D-Aspartate Oxidase | D-aspartate + H2O + O2 -> Hydrogen peroxide + Ammonium + Oxaloacetate | cytoplasm | - | WP_004224299.1 | -
N-Acetyl-L-Aspartate Amidohydrolase | N-acetyl-L-aspartate(2-) + H2O -> Acetate + L-aspartate | cytoplasm | 3.5.1.15 | BFZC1_RS22420 | -
Argininosuccinate Synthase | L-aspartate + ATP + L-citrulline -> AMP + N(omega)-(L-Arginino)succinate + H+ + Diphosphate | cytoplasm | 6.3.4.5 | 714961.3.3439_23.peg | -
Argininosuccinate Lyase | N(omega)-(L-Arginino)succinate <-> L-arginine + Fumarate | cytoplasm | 4.3.2.1 | 714961.3.3440_26.peg or 714961.3.4247_26.peg or 714961.3.886_25.peg | -
Asparagine Synthase (Glutamine-Hydrolysing) | L-aspartate + ATP + L-glutamine + H2O -> AMP + L-asparagine + L-glutamate + H+ + Diphosphate | cytoplasm | 6.3.5.4 | 714961.3.1012_11.peg or 714961.3.4622_11.peg | -
L Aspartate ammonia ligase ADP forming | L-aspartate + ATP + Ammonium <-> ADP + L-asparagine + H+ + phosphate | cytoplasm | - | WP_004232284.1 | -
L-Asparagine Amidohydrolase / Cyanoamino Acid Metabolism / Nitrogen Metabolism Ec:3.5.1.1 Ec:3.5.1.38 | L-asparagine + H2O -> L-aspartate + Ammonium | cytoplasm | 3.5.1.38 | 714961.3.4093_15.peg or 714961.3.630_15.peg | -
L-aspartase | L-aspartate -> Fumarate + Ammonium | cytoplasm | 4.3.1.1 | WP_004230240.1 or BFZC1_RS13700 or WP_004226697.1 | -

Genes: BFZC1_RS20080, 714961.3.1072.peg, 714961.3.3852.peg, 714961.3.3440_26.peg, 714961.3.4247_26.peg, 714961.3.886_25.peg, 714961.3.3439_23.peg, 714961.3.1012_11.peg, 714961.3.4622_11.peg, WP_004232284.1, WP_004230240.1, BFZC1_RS13700, WP_004226697.1, 714961.3.1745.peg, 714961.3.1832.peg, 714961.3.2533.peg, 714961.3.2955.peg, 714961.3.3391.peg, 714961.3.3392.peg, 714961.3.3610.peg, 714961.3.3662.peg, 714961.3.3681.peg, 714961.3.4021.peg, 714961.3.4205.peg, WP_004226078.1, WP_004224299.1, BFZC1_RS22420, 714961.3.4093_15.peg, 714961.3.630_15.peg